Beta-alanine biosynthesis in Chinchilla lanigera

Class: Amino-acid biosynthesis. Proteins placed by automatic annotation (unreviewed entries).

Member: dihydropyrimidine dehydrogenase (NADP(+)) (EC 1.3.1.2). Genes: DPYD (A0A8C2VI07)
  5,6-dihydrothymine + NADP(+) = thymine + NADPH + H(+) [RHEA:58284]
  5,6-dihydrouracil + NADP(+) = uracil + NADPH + H(+) [RHEA:18093]
